2-deoxy-D-ribose 1-phosphate degradation in Deinococcus ficus

Class: Carbohydrate degradation. Proteins placed by automatic annotation (unreviewed entries).

Sub-pathway: D-glyceraldehyde 3-phosphate and acetaldehyde from 2-deoxy-alpha-D-ribose 1-phosphate
Step 2 of 2: deoxyribose-phosphate aldolase (EC 4.1.2.4). Genes: deoC (DFI_06620, A0A221SVR0)
  2-deoxy-D-ribose 5-phosphate = D-glyceraldehyde 3-phosphate + acetaldehyde [RHEA:12821]
